Organism: Spirodela polyrhiza
Source: MapMan bin assignment (MapMan store resource 545)

Genes assigned to this bin (1):
- spipo4g0006700

MapMan bin: Protein homeostasis > proteolysis > serine-type peptidase activities > chloroplast Clp-type protease complex > adaptor component ClpS
Identifier: 19.4.2.9.6
Parent bin: Protein homeostasis > proteolysis > serine-type peptidase activities > chloroplast Clp-type protease complex
